# Solute transport > carrier-mediated transport > BART superfamily > AEC family > auxin transporter (PILS)

Organism: Quercus lobata
Source: MapMan bin assignment (PLAZA 5.0)

Genes assigned to this bin (10):
- LOC115949637 (protein PIN-LIKES 3-like)
- LOC115949638 (protein PIN-LIKES 3-like)
- LOC115953616 (Auxin efflux carrier family protein)
- LOC115974045 (protein PIN-LIKES 2-like)
- LOC115974082 (Auxin efflux carrier family protein)
- LOC115974720 (protein PIN-LIKES 3-like)
- LOC115986715 (protein PIN-LIKES 3-like)
- LOC115988072 (protein PIN-LIKES 3-like)
- LOC115988073 (protein PIN-LIKES 3-like)
- LOC115995061 (protein PIN-LIKES 7-like)

Identifier: 24.2.5.2.2
Parent bin: Solute transport > carrier-mediated transport > BART superfamily > AEC family
